Sphingolipid metabolism - Labrys sp. KNU-23
KEGG pathway lne00600
Organism: Labrys sp. KNU-23 (Prokaryotes > Bacteria > Alphaproteobacteria > Labrys)
Genes are placed on KEGG's reference pathway by orthology. The organism may not use every step.
Class: Metabolism > Lipid metabolism

Reactions:
  N-Acylsphingosine => Glucosylceramide. UDP-glucose + N-Acylsphingosine <=> UDP + Glucosylceramide (R01497, EC 2.4.1.80). Catalysed by ceramide glucosyltransferase: FZC33_24645.
  Digalactosylceramide => Galactosylceramide. Digalactosylceramide + H2O <=> Galactosylceramide + D-Galactose (R04019, EC 3.2.1.22). Catalysed by alpha-galactosidase: FZC33_06105, FZC33_23095.
  Gangliotriaosylceramide-II3 sulfate => Lactosylceramide sulfate. Gangliotriaosylceramide-II3 sulfate + H2O <=> Lactosylceramide sulfate + N-Acetyl-D-galactosamine (R12963, EC 3.2.1.52). Catalysed by hexosaminidase: FZC33_29045.
  Globoside => alpha-D-Galactosyl-(1->4)-beta-D-galactosyl-(1->4)-beta-D-glucosyl-(1<->1)-ceramide. alpha-D-Galactosyl-(1->4)-beta-D-galactosyl-(1->4)-beta-D-glucosyl-(1<->1)-ceramide + N-Acetyl-D-galactosamine <=> Globoside + H2O (R04184, EC 3.2.1.52). Catalysed by hexosaminidase: FZC33_29045.
  alpha-D-Galactosyl-(1->4)-beta-D-galactosyl-(1->4)-beta-D-glucosyl-(1<->1)-ceramide => Lactosylceramide. alpha-D-Galactosyl-(1->4)-beta-D-galactosyl-(1->4)-beta-D-glucosyl-(1<->1)-ceramide + H2O <=> D-Galactose + Lactosylceramide (R03618, EC 3.2.1.22). Catalysed by alpha-galactosidase: FZC33_06105, FZC33_23095.
  N-Acetyl-D-galactosaminyl-(N-acetylneuraminyl)-D-galactosyl-D-glucosylceramide => GM3. N-Acetyl-D-galactosaminyl-(N-acetylneuraminyl)-D-galactosyl-D-glucosylceramide + H2O <=> GM3 + N-Acetyl-D-galactosamine (R04586, EC 3.2.1.52). Catalysed by hexosaminidase: FZC33_29045.
  GA2 => Lactosylceramide. GA2 + H2O <=> Lactosylceramide + N-Acetyl-D-galactosamine (R03492, EC 3.2.1.52). Catalysed by hexosaminidase: FZC33_29045.
